formaldehyde oxidation VII (THF pathway)

Organism: Zea mays CML228
Source: MaizeGDB_E2P2_CML228 E2P2 pathway table (computationally predicted pathway/genome database)

Reactions in order:
1. formaldehyde + a tetrahydrofolate => a 5,10-methylenetetrahydrofolate + H2O (EC 2.1.2; RXN-2881; spontaneous)
2. a 5,10-methylenetetrahydrofolate + NADP+ <=> a 5,10-methenyltetrahydrofolate + NADPH (EC 1.5.1.5; METHYLENETHFDEHYDROG-NADP-RXN)
   enzyme: methylenetetrahydrofolate dehydrogenase (NADP(+)), encoded by Zm00022ab099000, Zm00022ab210900, Zm00022ab360430
3. a 5,10-methenyltetrahydrofolate + H2O <=> an N10-formyltetrahydrofolate + H+ (EC 3.5.4.9; METHENYLTHFCYCLOHYDRO-RXN)
   enzyme: methenyltetrahydrofolate cyclohydrolase, encoded by Zm00022ab099000, Zm00022ab210900, Zm00022ab360430
4. an N10-formyltetrahydrofolate + H2O => a tetrahydrofolate + formate + H+ (EC 3.5.1.10; FORMYLTHFDEFORMYL-RXN)
   enzyme: formyltetrahydrofolate deformylase, encoded by Zm00022ab409990

Genes (4): Zm00022ab099000, Zm00022ab210900, Zm00022ab360430, Zm00022ab409990

Identifier: PWY-7909
Pathway class: Formaldehyde Oxidation
Linked pathways: formate -> formate assimilation into 5,10-methylenetetrahydrofolate -> formate oxidation to CO2
Evidence in the reference record: computational
